Pathway: Nitrogen metabolism - Homarus americanus (American lobster)
KEGG pathway hame00910
Organism: Homarus americanus (American lobster) (Eukaryotes > Animals > other Arthropods > Crustaceans)
Genes are placed on KEGG's reference pathway by orthology. The organism may not use every step.
Class: Metabolism > Energy metabolism

Reactions
  Ammonia => L-Glutamine. ATP + L-Glutamate + Ammonia <=> ADP + Orthophosphate + L-Glutamine (R00253, EC 6.3.1.2). Catalysed by glutamine synthetase: 121864938, 121864939, 121864940.
  L-Glutamate <=> Ammonia. L-Glutamate + NAD+ + H2O <=> 2-Oxoglutarate + Ammonia + NADH + H+ (R00243, EC 1.4.1.3). Catalysed by glutamate dehydrogenase (NAD(P)+): Gdh (121870070).
  L-Glutamate <=> Ammonia. L-Glutamate + NADP+ + H2O <=> 2-Oxoglutarate + Ammonia + NADPH + H+ (R00248, EC 1.4.1.3). Catalysed by glutamate dehydrogenase (NAD(P)+): Gdh.
  L-Glutamine => L-Glutamate. 2 L-Glutamate + NAD+ <=> L-Glutamine + 2-Oxoglutarate + NADH + H+ (R00093, EC 1.4.1.14). Catalysed by glutamate synthase (NADH): 121879794.
  CO2 => HCO3-. HCO3- + H+ <=> CO2 + H2O (R10092, EC 4.2.1.1). Catalysed by carbonic anhydrase: 121859266, 121874033, 121879227; carbonic anhydrase: CAHbeta (121862277); carbonic anhydrase 4: 121854589, 121854590, 121862004, 121865996, 121866317.
